One subsystem of Gut microbiome atlas model msp_1840, a genome-scale metabolic model of unclassified Clostridiales Family XIII. Incertae Sedis (metagenomic species pangenome msp_1840): 4 reactions.
The model file names no subsystems; reactions are grouped by the subsystem or pathway that their identifiers have in BiGG, VMH, KEGG or MetaCyc, so a group may be only a fragment of its pathway.

1. 2-Amino-4-hydroxy-6-(D-erythro-1,2,3-trihydroxypropyl)-7,8-, EC 4.1.2.25
   Dihydroneopterin ⇌ Glycolaldehyde + 6-hydroxymethyl dihydropterin  (cytosol)

2. 2-Amino-4-hydroxy-6-hydroxymethyl-7,8-dihydropteridine:4-, EC 2.5.1.15
   ABEE + 6-hydroxymethyl dihydropterin → H2O + Dihydropteroate  (cytosol)

3. ATP:2-amino-4-hydroxy-6-hydroxymethyl-7,8-dihydropteridine, EC 2.7.6.3
   ATP + 6-hydroxymethyl dihydropterin → AMP + 2-Amino-4-hydroxy-6-hydroxymethyl-7-8-dihydropteridinediphosphate  (cytosol)

4. 2-Amino-4-hydroxy-6-hydroxymethyl-7,8-dihydropteridine-, EC 2.5.1.15
   ABEE + 2-Amino-4-hydroxy-6-hydroxymethyl-7-8-dihydropteridinediphosphate → PPi + Dihydropteroate  (cytosol)

Subsystem: Folate biosynthesis